Organism: Candidatus Thorarchaeota archaeon bin8, genome GCA_020355105.1 (Asgardarchaeota); 9 of 12 orthologous groups of one pathway present.

- MoaA, GTP 3',8-cyclase MoaA (COG2896; EC 4.1.99.22): JSW05_01295 (UCH05920.1, 313 aa)
  GTP + AH2 + S-adenosyl-L-methionine = (8S)-3',8-cyclo-7,8-dihydroguanosine 5'-triphosphate + 5'-deoxyadenosine + L-methionine + A + H(+)
- MoaC, Molybdenum cofactor biosynthesis enzyme MoaC (COG0315; EC 4.6.1.17): JSW05_01285 (UCH05919.1, 143 aa)
  (8S)-3',8-cyclo-7,8-dihydroguanosine 5'-triphosphate = cyclic pyranopterin phosphate + diphosphate
- MoaE, Molybdopterin synthase catalytic subunit MoaE (COG0314; EC 2.8.1.12): JSW05_01290 (UCH04820.1, 147 aa)
  2 [molybdopterin-synthase sulfur-carrier protein]-C-terminal-Gly-aminoethanethioate + cyclic pyranopterin phosphate + H2O = molybdopterin + 2 [molybdopterin-synthase sulfur-carrier protein]-C-terminal Gly-Gly + 2 H(+)
- MoaD, Molybdopterin synthase sulfur carrier subunit MoaD (COG1977; EC 2.8.1.12): JSW05_06355 (UCH05783.1, 80 aa), JSW05_11055 (UCH04105.1, 73 aa)
  2 [molybdopterin-synthase sulfur-carrier protein]-C-terminal-Gly-aminoethanethioate + cyclic pyranopterin phosphate + H2O = molybdopterin + 2 [molybdopterin-synthase sulfur-carrier protein]-C-terminal Gly-Gly + 2 H(+)
- MobA, Molybdopterin-guanine dinucleotide biosynthesis protein A (COG0746; EC 2.7.7.77): JSW05_08005 (UCH03534.1, 209 aa)
  Mo-molybdopterin + GTP + H(+) = Mo-molybdopterin guanine dinucleotide + diphosphate
- MobB, Molybdopterin-guanine dinucleotide biosynthesis adapter protein (COG1763): JSW05_06225 (UCH05758.1, 165 aa)
- ThiF, Molybdopterin biosynthesis adenylyltransferase (COG0476; EC 2.7.7.80): JSW05_01270 (UCH04818.1, 343 aa)
  [molybdopterin-synthase sulfur-carrier protein]-C-terminal Gly-Gly + ATP + H(+) = [molybdopterin-synthase sulfur-carrier protein]-C-terminal Gly-Gly-AMP + diphosphate
- MoeA, Molybdopterin Mo-transferase (COG0303; EC 2.10.1.1): JSW05_01275 (UCH05918.1, 401 aa)
  adenylyl-molybdopterin + molybdate = Mo-molybdopterin + AMP + H(+)
- MoaB, Molybdopterin adenylyltransferase MoaB/MogA (COG0521; EC 2.7.7.75): JSW05_01280 (UCH04819.1, 166 aa)
  molybdopterin + ATP + H(+) = adenylyl-molybdopterin + diphosphate
Not found in this genome: ModA (COG0725), ModB (COG4149), ModC (COG4148)

Pathway or system: Molybdopterin biosynthesis.
